A KEGG organism pathway
Organism: Burkholderia pyrrocinia (Prokaryotes > Bacteria > Betaproteobacteria > Burkholderia)
The steps and any description are KEGG's general ones. This genome's genes are matched to them by orthology.

Genes
  ABD05_00325: peptidylprolyl isomerase [K03767; EC 5.2.1.8]

This pathway is Viral life cycle - HIV-1 - Burkholderia pyrrocinia.
KEGG pathway bpyr03250
Class: Genetic Information Processing > Information processing in viruses
